MapMan bin: Multi-process regulation > G-protein-dependent signalling > heterotrimeric G-protein complex > component beta
Species: Cucumis sativus
Database: MapMan bin assignment (MapMan store resource 536)
Identifier: 27.9.2.3
Parent bin: Multi-process regulation > G-protein-dependent signalling > heterotrimeric G-protein complex

Genes assigned to this bin (1):
- csav3_7g023510
